(S)-allantoin degradation in Aquitalea aquatica

Class: Nitrogen metabolism. Proteins placed by automatic annotation (unreviewed entries).

Sub-pathway: (S)-ureidoglycolate from allantoate (aminidohydrolase route)
Step 1 of 1: allantoicase (EC 3.5.3.4). Genes: alc (H2Z84_02010, A0A838XX54)
  allantoate + H2O = (S)-ureidoglycolate + urea [RHEA:11016]

Not placed at a step:
Member: ureidoglycolate lyase (EC 4.3.2.3). Genes: allA (H2Z84_02015, A0A838Y8Q0)
  (S)-ureidoglycolate = urea + glyoxylate [RHEA:11304]
